Pathway: Citrate cycle (TCA cycle) - Cloacibacillus porcorum
KEGG pathway cpor00020
Organism: Cloacibacillus porcorum (Prokaryotes > Bacteria > Synergistota > Cloacibacillus)
The steps and any description are KEGG's general ones. This genome's genes are matched to them by orthology.
Class: Metabolism > Carbohydrate metabolism

[Reactions]
Isocitrate <=> Oxalosuccinate. Isocitrate + NADP+ <=> Oxalosuccinate + NADPH + H+ (R01899, EC 1.1.1.42). Catalysed by isocitrate dehydrogenase: BED41_03190.
Oxalosuccinate <=> 2-Oxoglutarate. Oxalosuccinate <=> 2-Oxoglutarate + CO2 (R00268, EC 1.1.1.42). Catalysed by isocitrate dehydrogenase: BED41_03190.
Isocitrate <=> 2-Oxoglutarate. Isocitrate + NAD+ <=> 2-Oxoglutarate + CO2 + NADH + H+ (R00709, EC 1.1.1.41). Catalysed by isocitrate dehydrogenase (NAD+): BED41_02045.
2-Oxoglutarate <=> Succinyl-CoA. 2 Reduced ferredoxin + Succinyl-CoA + CO2 + 2 H+ <=> 2 Oxidized ferredoxin + 2-Oxoglutarate + CoA (R01197, EC 1.2.7.11, 1.2.7.3). Catalysed by 2-oxoglutarate/2-oxoacid ferredoxin oxidoreductase subunit alpha: BED41_08360; 2-oxoglutarate/2-oxoacid ferredoxin oxidoreductase subunit beta: BED41_08355; 2-oxoglutarate ferredoxin oxidoreductase subunit delta: BED41_08365; 2-oxoglutarate ferredoxin oxidoreductase subunit gamma: BED41_08350.
Fumarate <=> (S)-Malate. (S)-Malate <=> Fumarate + H2O (R01082, EC 4.2.1.2). Catalysed by fumarate hydratase subunit alpha: BED41_04925, BED41_14060; fumarate hydratase subunit beta: BED41_04930, BED41_14065.
Pyruvate <=> Acetyl-CoA. 2 Reduced ferredoxin + Acetyl-CoA + CO2 + 2 H+ <=> 2 Oxidized ferredoxin + Pyruvate + CoA (R01196, EC 1.2.7.1, 1.2.7.11). Catalysed by pyruvate ferredoxin oxidoreductase alpha subunit: porA (BED41_12005); pyruvate ferredoxin oxidoreductase beta subunit: BED41_12010; pyruvate ferredoxin oxidoreductase delta subunit: BED41_12000; 2-oxoglutarate/2-oxoacid ferredoxin oxidoreductase subunit alpha: BED41_08360; 2-oxoglutarate/2-oxoacid ferredoxin oxidoreductase subunit beta: BED41_08355; pyruvate-ferredoxin/flavodoxin oxidoreductase: BED41_00350, BED41_01520, BED41_03210.
Oxaloacetate => Phosphoenolpyruvate. ATP + Oxaloacetate <=> ADP + Phosphoenolpyruvate + CO2 (R00341, EC 4.1.1.49). Catalysed by phosphoenolpyruvate carboxykinase (ATP): BED41_11395.

[Modules complete in this genome]
Gluconeogenesis, oxaloacetate => fructose-6P (M00003)
Pyruvate oxidation, pyruvate => acetyl-CoA (M00307)
